Organism: Zostera marina
Source: MapMan bin assignment (PLAZA 5.0)

Genes assigned to this bin (1):
- Zosma03g05930

MapMan bin: RNA processing > RNA modification > adenosine deamination > TAD2-TAD3 tRNA adenosine deaminase complex > component TAD2
Identifier: 16.5.1.2.1
Parent bin: RNA processing > RNA modification > adenosine deamination > TAD2-TAD3 tRNA adenosine deaminase complex
